# Nutrient uptake > metal homeostasis > iron > long-distance iron transport > metal chelator nicotianamine transporter (TCR)

Organism: Digitaria exilis
Source: MapMan bin assignment (PLAZA 5.0)

Genes assigned to this bin (11):
- Dexi1A01G0022840
- Dexi1B01G0021670
- Dexi3A01G0003040
- Dexi3B01G0003110
- Dexi8A01G0003070
- Dexi8A01G0003080
- Dexi8A01G0003090
- Dexi8B01G0002750
- Dexi9A01G0029980
- Dexi9B01G0028860
- DexiUA01G0019750

Identifier: 25.4.2.5.3
Parent bin: Nutrient uptake > metal homeostasis > iron > long-distance iron transport
